Coenzyme A biosynthesis in Sphingomonas koreensis

Class: Cofactor biosynthesis. Proteins placed by automatic annotation (unreviewed entries).

Sub-pathway: CoA from (R)-pantothenate
Step 1 of 5: pantothenate kinase (EC 2.7.1.33). Genes: coaX (BRX40_11350, A0A1L6JAK2)
  (R)-pantothenate + ATP = (R)-4'-phosphopantothenate + ADP + H(+) [RHEA:16373]
Step 3 of 5: phosphopantothenoylcysteine decarboxylase (EC 4.1.1.36); phosphopantothenate--cysteine ligase (CTP) (EC 6.3.2.5). Genes: coaBC (BRX40_18715, A0A1L6JEE0)
  N-[(R)-4-phosphopantothenoyl]-L-cysteine + H(+) = (R)-4'-phosphopantetheine + CO2 [RHEA:16793]
  (R)-4'-phosphopantothenate + L-cysteine + CTP = N-[(R)-4-phosphopantothenoyl]-L-cysteine + CMP + diphosphate + H(+) [RHEA:19397]
Step 4 of 5: pantetheine-phosphate adenylyltransferase (EC 2.7.7.3). Genes: coaD (BRX40_09760, A0A1L6J9P8)
  (R)-4'-phosphopantetheine + ATP + H(+) = 3'-dephospho-CoA + diphosphate [RHEA:19801]
Step 5 of 5: dephospho-CoA kinase (EC 2.7.1.24). Genes: coaE (BRX40_03650, A0A1L6J7X3)
  3'-dephospho-CoA + ATP = ADP + CoA + H(+) [RHEA:18245]
